Gemmobacter-aquarius (paromita98/RECONSTRUCTION-OF-GENOME-SCALE-METABOLIC-MODEL): stearate biosynthesis IV
Organism: Paragemmobacter aquarius
82 reactions and 10 genes.

- ATP + CoA + Butyrate → PPi + H+ + AMP + Butyryl-CoA in the cytosol. Butanoate:CoA ligase (AMP-forming) (EC 6.2.1.3), no gene assigned. KEGG R01176; MetaNetX MNXR106852.
- ATP + CoA + Palmitate → PPi + H+ + AMP + Palmitoyl-CoA in the cytosol. Palmitate:CoA ligase (AMP-forming) (EC 6.2.1.3), no gene assigned. KEGG R01280; MetaNetX MNXR99153.
- ATP + CoA + fa1 → PPi + AMP + fa1coa in the cytosol. FACOAL140(ISO) (EC 6.2.1.3), no gene assigned.
- ATP + CoA + fa4 → PPi + AMP + fa4coa in the cytosol. FACOAL150(anteiso) (EC 6.2.1.3), no gene assigned.
- ATP + CoA + fa3 → PPi + AMP + fa3coa in the cytosol. FACOAL150(ISO) (EC 6.2.1.3), no gene assigned.
- ATP + CoA + fa6 → PPi + AMP + fa6coa in the cytosol. FACOAL160(ISO) (EC 6.2.1.3), no gene assigned.
- ATP + CoA + fa12 → PPi + AMP + fa12coa in the cytosol. FACOAL170(anteiso) (EC 6.2.1.3), no gene assigned.
- ATP + CoA + fa11 → PPi + AMP + fa11coa in the cytosol. FACOAL170(ISO) (EC 6.2.1.3), no gene assigned.
- (R)-3-Hydroxybutanoyl-[acyl-carrier protein] → H2O + But-2-enoyl-[acyl-carrier protein] in the cytosol. (3R)-3-Hydroxybutanoyl-[acyl-carrier-protein] hydro-lyase (EC 4.2.1.59, 4.2.1.58, 4.2.1.60, 4.2.1.61), encoded by NZ_CP028918_1_2645518_2646021. KEGG R04428; MetaNetX MNXR94886.
- (R)-3-Hydroxyacyl-[acyl-carrier protein] ⇌ H2O + But-2-enoyl-[acyl-carrier protein] in the cytosol. 3-hydroxyacyl-[acyl-carrier-protein] dehydratase (n-C4:0) (EC 4.2.1.59, 4.2.1.58, 4.2.1.60, 4.2.1.61), encoded by NZ_CP028918_1_2645518_2646021.
- D-3-Hydroxyhexanoyl-[acp] ⇌ H2O + (2E)-Hexenoyl-[acp] in the cytosol. (3R)-3-Hydroxybutanoyl-[acyl-carrier-protein] hydro-lyase (EC 4.2.1.59, 4.2.1.58, 4.2.1.60, 4.2.1.61), encoded by NZ_CP028918_1_2645518_2646021 or NZ_CP028918_1_2679812_2681389 or NZ_CP028918_1_485631_487130. KEGG R04954; MetaNetX MNXR94887.
- R-3-hydroxypalmitoyl-acyl-carrierprotein- ⇌ H2O + (2E)-Hexadecenoyl-[acp] in the cytosol. (3R)-3-Hydroxypalmitoyl-[acyl-carrier-protein] hydro-lyase (EC 4.2.1.59, 4.2.1.58, 4.2.1.60, 4.2.1.61), encoded by NZ_CP028918_1_2645518_2646021 or NZ_CP028918_1_2679812_2681389 or NZ_CP028918_1_485631_487130. KEGG R04544; MetaNetX MNXR94881.
- (R)-3-Hydroxyoctanoyl-[acyl-carrier protein] → H2O + (2E)-Octenoyl-[acp] in the cytosol. (3R)-3-Hydroxybutanoyl-[acyl-carrier-protein] hydro-lyase (EC 4.2.1.59, 4.2.1.58, 4.2.1.60, 4.2.1.61), encoded by NZ_CP028918_1_2645518_2646021 or NZ_CP028918_1_2679812_2681389 or NZ_CP028918_1_485631_487130. KEGG R04537; MetaNetX MNXR94888.
- HMA ⇌ H2O + (2E)-Tetradecenoyl-[acp] in the cytosol. (3R)-3-Hydroxypalmitoyl-[acyl-carrier-protein] hydro-lyase (EC 4.2.1.59, 4.2.1.58, 4.2.1.60, 4.2.1.61), encoded by NZ_CP028918_1_2645518_2646021 or NZ_CP028918_1_2679812_2681389 or NZ_CP028918_1_485631_487130. KEGG R04568; MetaNetX MNXR94879.
- NADP + R-3-hydroxypalmitoyl-acyl-carrierprotein- ⇌ H+ + NADPH + 3-oxohexadecanoyl-acp in the cytosol. (3R)-3-Hydroxypalmitoyl-[acyl-carrier-protein]:NADP+ oxidoreductase (EC 1.1.1.100), encoded by NZ_CP028918_1_2271131_2270397 or NZ_CP028918_1_2679812_2681389 or NZ_CP028918_1_485631_487130. KEGG R04543; MetaNetX MNXR94946.
- NADP + D-3-Hydroxyhexanoyl-[acp] ⇌ H+ + NADPH + 3-Oxohexanoyl-[acp] in the cytosol. (3R)-3-Hydroxyhexanoyl-[acyl-carrier-protein]:NADP+ oxidoreductase (EC 1.1.1.100), encoded by NZ_CP028918_1_2271131_2270397 or NZ_CP028918_1_2679812_2681389 or NZ_CP028918_1_485631_487130. KEGG R04953; MetaNetX MNXR94952.
- NADP + (R)-3-Hydroxybutanoyl-[acyl-carrier protein] ⇌ H+ + NADPH + Acetoacetyl-ACP in the cytosol. (3R)-3-Hydroxybutanoyl-[acyl-carrier protein]:NADP+ oxidoreductase (EC 1.1.1.100), encoded by NZ_CP028918_1_2271131_2270397 or NZ_CP028918_1_2679812_2681389 or NZ_CP028918_1_485631_487130. KEGG R04533; MetaNetX MNXR94951.
- NADP + D-3-Hydroxydodecanoyl-[acp] ⇌ H+ + NADPH + 3-oxododecanoyl-acp in the cytosol. (3R)-3-Hydroxydodecanoyl-[acyl-carrier-protein]:NADP+ oxidoreductase (EC 1.1.1.100), encoded by NZ_CP028918_1_2271131_2270397 or NZ_CP028918_1_2679812_2681389 or NZ_CP028918_1_485631_487130. KEGG R04964; MetaNetX MNXR94942.
- NADP + (R)-3-Hydroxyoctanoyl-[acyl-carrier protein] ⇌ H+ + NADPH + 3-oxooctanoyl-acp in the cytosol. (3R)-3-Hydroxyoctanoyl-[acyl-carrier-protein]:NADP+ oxidoreductase (EC 1.1.1.100), encoded by NZ_CP028918_1_2271131_2270397 or NZ_CP028918_1_2679812_2681389 or NZ_CP028918_1_485631_487130. KEGG R04536; MetaNetX MNXR94953.
- NADP + HMA ⇌ H+ + NADPH + 3-oxotetradecanoyl-acp in the cytosol. (3R)-3-Hydroxytetradecanoyl-[acyl-carrier-protein]:NADP+ oxidoreductase (EC 1.1.1.100), encoded by NZ_CP028918_1_2271131_2270397 or NZ_CP028918_1_2679812_2681389 or NZ_CP028918_1_485631_487130. KEGG R04566; MetaNetX MNXR94944.
- H+ + Octanoyl-ACP + Malonyl-acyl-carrierprotein- → CO2 + 3-oxodecanoyl-acp + ACP in the cytosol. Octanoyl-[acyl-carrier protein]:malonyl-[acyl-carrier-protein] C-acyltransferase (decarboxylating) (EC 2.3.1.179, 2.3.1.41), encoded by NZ_CP028918_1_1658668_1657700 or NZ_CP028918_1_1807571_1806372 or NZ_CP028918_1_2268821_2267562 or NZ_CP028918_1_2647274_2648494 or NZ_CP028918_1_2679812_2681389 or NZ_CP028918_1_485631_487130. KEGG R04960; MetaNetX MNXR109251.
- H+ + NADPH + 3-oxodecanoyl-acp → NADP + (R)-3-Hydroxydecanoyl-[acyl-carrier protein] in the cytosol. (3R)-3-Hydroxydecanoyl-[acyl-carrier-protein]:NADP+ oxidoreductase (EC 1.1.1.100), encoded by NZ_CP028918_1_2271131_2270397 or NZ_CP028918_1_2679812_2681389 or NZ_CP028918_1_485631_487130. KEGG R04534; MetaNetX MNXR94941.
- (R)-3-Hydroxydecanoyl-[acyl-carrier protein] ⇌ H2O + (2E)-Decenoyl-[acp] in the cytosol. (3R)-3-Hydroxybutanoyl-[acyl-carrier-protein] hydro-lyase (EC 4.2.1.59, 4.2.1.58, 4.2.1.60, 4.2.1.61), encoded by NZ_CP028918_1_2645518_2646021 or NZ_CP028918_1_2679812_2681389 or NZ_CP028918_1_485631_487130. KEGG R04535; MetaNetX MNXR94876.
- H+ + Myristoyl-ACP + Malonyl-acyl-carrierprotein- → CO2 + 3-oxohexadecanoyl-acp + ACP in the cytosol. Tetradecanoyl-[acyl-carrier protein]:malonyl-[acyl-carrier-protein] C-acyltransferase (decarboxylating) (EC 2.3.1.179, 2.3.1.41), encoded by NZ_CP028918_1_1658668_1657700 or NZ_CP028918_1_1807571_1806372 or NZ_CP028918_1_2268821_2267562 or NZ_CP028918_1_2647274_2648494 or NZ_CP028918_1_2679812_2681389 or NZ_CP028918_1_485631_487130. KEGG R04968; MetaNetX MNXR109257.
- H+ + Dodecanoyl-ACP + Malonyl-acyl-carrierprotein- → CO2 + 3-oxotetradecanoyl-acp + ACP in the cytosol. dodecanoyl-[acyl-carrier-protein]:malonyl-[acyl-carrier-protein] C-acyltransferase (decarboxylating) (EC 2.3.1.179, 2.3.1.41), encoded by NZ_CP028918_1_1658668_1657700 or NZ_CP028918_1_1807571_1806372 or NZ_CP028918_1_2268821_2267562 or NZ_CP028918_1_2647274_2648494 or NZ_CP028918_1_2679812_2681389 or NZ_CP028918_1_485631_487130. KEGG R04726; MetaNetX MNXR109082.
- H+ + Butyryl-ACP + Malonyl-acyl-carrierprotein- → CO2 + 3-Oxohexanoyl-[acp] + ACP in the cytosol. butyryl-[acyl-carrier protein]:malonyl-[acyl-carrier-protein] C-acyltransferase (decarboxylating) (EC 2.3.1.179, 2.3.1.41), encoded by NZ_CP028918_1_1658668_1657700 or NZ_CP028918_1_1807571_1806372 or NZ_CP028918_1_2268821_2267562 or NZ_CP028918_1_2647274_2648494 or NZ_CP028918_1_2679812_2681389 or NZ_CP028918_1_485631_487130. KEGG R04952; MetaNetX MNXR109245.
- H+ + Decanoyl-ACP + Malonyl-acyl-carrierprotein- → CO2 + 3-oxododecanoyl-acp + ACP in the cytosol. Decanoyl-[acyl-carrier protein]:malonyl-[acyl-carrier-protein] C-acyltransferase (decarboxylating) (EC 2.3.1.179, 2.3.1.41), encoded by NZ_CP028918_1_1658668_1657700 or NZ_CP028918_1_1807571_1806372 or NZ_CP028918_1_2268821_2267562 or NZ_CP028918_1_2647274_2648494 or NZ_CP028918_1_2679812_2681389 or NZ_CP028918_1_485631_487130. KEGG R04963; MetaNetX MNXR109254.
- H+ + Hexanoyl-ACP + Malonyl-acyl-carrierprotein- → CO2 + 3-oxooctanoyl-acp + ACP in the cytosol. hexanoyl-[acyl-carrier protein]:malonyl-[acyl-carrier-protein] C-acyltransferase (decarboxylating) (EC 2.3.1.179, 2.3.1.41), encoded by NZ_CP028918_1_1658668_1657700 or NZ_CP028918_1_1807571_1806372 or NZ_CP028918_1_2268821_2267562 or NZ_CP028918_1_2647274_2648494 or NZ_CP028918_1_2679812_2681389 or NZ_CP028918_1_485631_487130. KEGG R04957; MetaNetX MNXR109248.
- H2O + Dodecanoyl-ACP → H+ + ACP + ddca in the cytosol. Dodecanoyl-[acyl-carrier-protein] hydrolase (EC 3.1.2.21), encoded by NZ_CP028918_1_1860083_1857885 or NZ_CP028918_1_3041601_3039541. KEGG R04014; MetaNetX MNXR108591.
- ATP + CoA + ddca → PPi + H+ + AMP + Lauroyl-CoA in the cytosol. acyl-coenzyme A ligase (EC 6.2.1.3), no gene assigned. MetaNetX MNXR120051.
- R-3-hydroxypalmitoyl-acyl-carrierprotein- ⇌ H2O + 2-Hexadecenoyl-[acyl-carrier protein] in the cytosol. (3R)-3-Hydroxypalmitoyl-[acyl-carrier protein] hydro-lyase (EC 4.2.1.59, 4.2.1.58, 4.2.1.60, 4.2.1.61), encoded by NZ_CP028918_1_2645518_2646021.
- H+ + Malonyl-acyl-carrierprotein- + cis-dec-3-enoyl-[acyl-carrier protein] → CO2 + ACP + 3-oxo-cis-dodec-5-enoyl-[acyl-carrier protein] in the cytosol. 3-oxoacyl-[acyl-carrier-protein] synthase (n-C12:1) (EC 2.3.1.179, 2.3.1.41), encoded by NZ_CP028918_1_1807571_1806372 or NZ_CP028918_1_2268821_2267562 or NZ_CP028918_1_2647274_2648494.
- H+ + NADPH + 3-oxo-cis-dodec-5-enoyl-[acyl-carrier protein] ⇌ NADP + (R)-3-hydroxy-cis-dodec-5-enoyl-[acyl-carrier protein] in the cytosol. 3-oxoacyl-[acyl-carrier-protein] reductase (n-C12:1) (EC 1.1.1.100), encoded by NZ_CP028918_1_2271131_2270397.
- (R)-3-hydroxy-cis-dodec-5-enoyl-[acyl-carrier protein] → H2O + trans-3-cis-5-dodecenoyl-[acyl-carrier protein] in the cytosol. 3-hydroxyacyl-[acyl-carrier-protein] dehydratase (n-C12:1) (EC 4.2.1.59, 4.2.1.58, 4.2.1.60, 4.2.1.61), encoded by NZ_CP028918_1_2645518_2646021.
- H+ + Malonyl-acyl-carrierprotein- + cis-dodec-5-enoyl-[acyl-carrier protein] → CO2 + ACP + 3-oxo-cis-myristol-7-eoyl-[acyl-carrier protein] in the cytosol. 3-oxoacyl-[acyl-carrier-protein] synthase (n-C14:1) (EC 2.3.1.179, 2.3.1.41), encoded by NZ_CP028918_1_1807571_1806372 or NZ_CP028918_1_2268821_2267562 or NZ_CP028918_1_2647274_2648494.
- H+ + NADPH + 3-oxo-cis-myristol-7-eoyl-[acyl-carrier protein] ⇌ NADP + (R)-3-hydroxy-cis-myristol-7-eoyl-[acyl-carrier protein] in the cytosol. 3-oxoacyl-[acyl-carrier-protein] reductase (n-C14:1) (EC 1.1.1.100), encoded by NZ_CP028918_1_2271131_2270397.
- (R)-3-hydroxy-cis-myristol-7-eoyl-[acyl-carrier protein] → H2O + trans-3-cis-7-myristoleoyl-[acyl-carrier protein] in the cytosol. 3-hydroxyacyl-[acyl-carrier-protein] dehydratase (n-C14:1) (EC 4.2.1.59, 4.2.1.58, 4.2.1.60, 4.2.1.61), encoded by NZ_CP028918_1_2645518_2646021.
- H+ + Malonyl-acyl-carrierprotein- + Tetradecenoyl-ACP → CO2 + ACP + 3-oxo-cis-palm-9-eoyl-[acyl-carrier protein] in the cytosol. 3-oxoacyl-[acyl-carrier-protein] synthase (n-C16:1) (EC 2.3.1.179, 2.3.1.41), encoded by NZ_CP028918_1_1807571_1806372 or NZ_CP028918_1_2268821_2267562 or NZ_CP028918_1_2647274_2648494.
- H+ + NADPH + 3-oxo-cis-palm-9-eoyl-[acyl-carrier protein] ⇌ NADP + (R)-3-hydroxy-cis-palm-9-eoyl-[acyl-carrier protein] in the cytosol. 3-oxoacyl-[acyl-carrier-protein] reductase (n-C16:1) (EC 1.1.1.100), encoded by NZ_CP028918_1_2271131_2270397.
- (R)-3-hydroxy-cis-palm-9-eoyl-[acyl-carrier protein] → H2O + trans-3-cis-9-palmitoleoyl-[acyl-carrier protein] in the cytosol. 3-hydroxyacyl-[acyl-carrier-protein] dehydratase (n-C16:1) (EC 4.2.1.59, 4.2.1.58, 4.2.1.60, 4.2.1.61), encoded by NZ_CP028918_1_2645518_2646021.
- H+ + Malonyl-acyl-carrierprotein- + Palmitoyl-ACP → CO2 + ACP + 3-Oxooctadecanoyl-[acyl-carrier protein] in the cytosol. 3-oxoacyl-[acyl-carrier-protein] synthase (n-C18:0) (EC 2.3.1.179, 2.3.1.41), encoded by NZ_CP028918_1_1807571_1806372 or NZ_CP028918_1_2268821_2267562 or NZ_CP028918_1_2647274_2648494.
- H+ + NADPH + 3-Oxooctadecanoyl-[acyl-carrier protein] ⇌ NADP + R-3-Hydroxyoctadecanoyl-acyl-carrierprotein- in the cytosol. 3-oxoacyl-[acyl-carrier-protein] reductase (n-C18:0) (EC 1.1.1.100), encoded by NZ_CP028918_1_2271131_2270397.
- R-3-Hydroxyoctadecanoyl-acyl-carrierprotein- → H2O + trans-octadec-2-enoyl-[acyl-carrier protein] in the cytosol. 3-hydroxyacyl-[acyl-carrier-protein] dehydratase (n-C18:0) (EC 4.2.1.59, 4.2.1.58, 4.2.1.60, 4.2.1.61), encoded by NZ_CP028918_1_2645518_2646021. KEGG R07764; MetaNetX MNXR94883.
- H+ + Malonyl-acyl-carrierprotein- + Hexadecenoyl-ACP → CO2 + ACP + 3-oxo-cis-vacc-11-enoyl-[acyl-carrier protein] in the cytosol. 3-oxoacyl-[acyl-carrier-protein] synthase (n-C18:1) (EC 2.3.1.179, 2.3.1.41), encoded by NZ_CP028918_1_1807571_1806372 or NZ_CP028918_1_2268821_2267562 or NZ_CP028918_1_2647274_2648494.
- H+ + NADPH + 3-oxo-cis-vacc-11-enoyl-[acyl-carrier protein] ⇌ NADP + (R)-3-hydroxy-cis-vacc-11-enoyl-[acyl-carrier protein] in the cytosol. 3-oxoacyl-[acyl-carrier-protein] reductase (n-C18:1) (EC 1.1.1.100), encoded by NZ_CP028918_1_2271131_2270397.
- (R)-3-hydroxy-cis-vacc-11-enoyl-[acyl-carrier protein] → H2O + trans-3-cis-11-vacceoyl-[acyl-carrier protein] in the cytosol. 3-hydroxyacyl-[acyl-carrier-protein] dehydratase (n-C18:1) (EC 4.2.1.59, 4.2.1.58, 4.2.1.60, 4.2.1.61), encoded by NZ_CP028918_1_2645518_2646021.
- H2O + Decanoyl-ACP → H+ + ACP + Decanoate in the cytosol. fatty-acyl-ACP hydrolase (EC 3.1.2.14), no gene assigned. KEGG R08158; MetaNetX MNXR111735.
- ATP + CoA + Decanoate → PPi + H+ + AMP + Decanoyl-CoA in the cytosol. fatty-acid--CoA ligase (decanoate), peroxisomal (EC 6.2.1.3), no gene assigned. MetaNetX MNXR118203.
- H2O + Myristoyl-ACP → H+ + ACP + Myristic acid in the cytosol. fatty-acyl-ACP hydrolase (EC 3.1.2.14), no gene assigned. KEGG R08159; MetaNetX MNXR111736.
- ATP + CoA + Myristic acid → PPi + H+ + AMP + Myristoyl-CoA in the cytosol. acyl-coenzyme A ligase (EC 6.2.1.3), no gene assigned.
- H2O + Octanoyl-ACP → H+ + ACP + octanoate in the cytosol. fatty-acyl-ACP hydrolase (EC 3.1.2.14), no gene assigned. KEGG R08157; MetaNetX MNXR111734.
- ATP + CoA + octanoate → PPi + H+ + AMP + Octanoyl-CoA in the cytosol. octanoyl-CoA ligase (EC 6.2.1.3), no gene assigned. MetaNetX MNXR99205.
- ATP [cytosol] + CoA [cytosol] + H+ [extracellular space] + Decanoate [extracellular space] → PPi [cytosol] + 2 H+ [cytosol] + AMP [cytosol] + Decanoyl-CoA [cytosol]. fatty-acid-CoA ligase (decanoate transport via vectoral Co-A coupling) (EC 6.2.1.3), no gene assigned.
- ATP [cytosol] + CoA [cytosol] + H+ [extracellular space] + ddca [extracellular space] → PPi [cytosol] + 2 H+ [cytosol] + AMP [cytosol] + Lauroyl-CoA [cytosol]. fatty-acid-CoA ligase (dodecanoate transport via vectoral Co-A coupling) (EC 6.2.1.3), no gene assigned.
- ATP [cytosol] + CoA [cytosol] + H+ [extracellular space] + Myristic acid [extracellular space] → PPi [cytosol] + 2 H+ [cytosol] + AMP [cytosol] + Myristoyl-CoA [cytosol]. fatty-acid-CoA ligase (tetradecanoate transport via vectoral Co-A coupling) (EC 6.2.1.3), no gene assigned.
- ATP [cytosol] + CoA [cytosol] + H+ [extracellular space] + tetradecenoate [extracellular space] → PPi [cytosol] + H+ [cytosol] + AMP [cytosol] + Tetradecenoyl-CoA [cytosol]. fatty-acid-CoA ligase (tetradecenoate transport via vectoral Co-A coupling) (EC 6.2.1.3), no gene assigned.
- ATP [cytosol] + CoA [cytosol] + H+ [extracellular space] + Palmitate [extracellular space] → PPi [cytosol] + 2 H+ [cytosol] + AMP [cytosol] + Palmitoyl-CoA [cytosol]. fatty-acid-CoA ligase (hexadecanoate transport via vectoral Co-A coupling) (EC 6.2.1.3), no gene assigned.
- ATP [cytosol] + CoA [cytosol] + H+ [extracellular space] + hexadecenoate [extracellular space] → PPi [cytosol] + H+ [cytosol] + AMP [cytosol] + Hexadecenoyl-CoA [cytosol]. fatty-acid-CoA ligase (hexadecenoate transport via vectoral Co-A coupling) (EC 6.2.1.3), no gene assigned.
- ATP [cytosol] + CoA [cytosol] + H+ [extracellular space] + ocdca [extracellular space] → PPi [cytosol] + 2 H+ [cytosol] + AMP [cytosol] + strcoa [cytosol]. fatty-acid-CoA ligase (octadecanoate transport via vectoral Co-A coupling) (EC 6.2.1.3), no gene assigned.
- ATP [cytosol] + CoA [cytosol] + H+ [extracellular space] + octadecenoate [extracellular space] → PPi [cytosol] + H+ [cytosol] + AMP [cytosol] + Octadecenoyl-CoA [cytosol]. fatty-acid-CoA ligase (octadecenoate transport via vectoral Co-A coupling) (EC 6.2.1.3), no gene assigned.
- ATP [cytosol] + CoA [cytosol] + H+ [extracellular space] + Hexanoate [extracellular space] → PPi [cytosol] + 2 H+ [cytosol] + AMP [cytosol] + Hexanoyl-CoA [cytosol]. fatty-acid-CoA ligase (hexanoate transport via vectoral Co-A coupling) (EC 6.2.1.3), no gene assigned.
- ATP [cytosol] + CoA [cytosol] + H+ [extracellular space] + octanoate [extracellular space] → PPi [cytosol] + 2 H+ [cytosol] + AMP [cytosol] + Octanoyl-CoA [cytosol]. fatty-acid-CoA ligase (octanoate transport via vectoral Co-A coupling) (EC 6.2.1.3), no gene assigned.
- ATP + CoA + octadecynoate → PPi + AMP + Octadecynoyl-CoA in the cytosol. fatty-acid--CoA ligase (octadecynoate) (EC 6.2.1.3), no gene assigned.
- H2O + Octadecanoyl-ACP → H+ + ACP + ocdca in the cytosol. fatty-acyl-ACP hydrolase (EC 3.1.2.14), no gene assigned.
- ATP + CoA + ocdca → PPi + H+ + AMP + strcoa in the cytosol. acyl-coenzyme A ligase (EC 6.2.1.3), no gene assigned. MetaNetX MNXR99164.
- ATP + CoA + Fatty acid (Iso-C16:1) ⇌ PPi + H+ + AMP + Iso-C16:1 CoA in the cytosol. fatty-acid--CoA ligase (Iso-C16:1) (EC 6.2.1.3), no gene assigned.
- ATP + CoA + Fatty acid (Anteiso-C17:1) ⇌ PPi + H+ + AMP + Anteiso-C17:1 CoA in the cytosol. fatty-acid--CoA ligase (anteiso-C17:1) (EC 6.2.1.3), no gene assigned.
- ATP + CoA + Fatty acid (Iso-C17:1) ⇌ PPi + H+ + AMP + Iso-C17:1 CoA in the cytosol. fatty-acid--CoA ligase (Iso-C17:1) (EC 6.2.1.3), no gene assigned.
- ATP + CoA + fa1 → PPi + AMP + Iso-C14:0 CoA in the cytosol. fatty-acid--CoA ligase (Iso-C14:0) (EC 6.2.1.3), no gene assigned.
- ATP + CoA + fa4 → PPi + AMP + Anteiso-C15:0 CoA in the cytosol. fatty-acid--CoA ligase (anteiso-C15:0) (EC 6.2.1.3), no gene assigned.
- ATP + CoA + fa3 → PPi + AMP + Iso-C15:0 CoA in the cytosol. fatty-acid--CoA ligase (Iso-C15:0) (EC 6.2.1.3), no gene assigned.
- ATP + CoA + fa6 → PPi + AMP + Iso-C16:0 CoA in the cytosol. fatty-acid--CoA ligase (Iso-C16:0) (EC 6.2.1.3), no gene assigned.
- ATP + CoA + fa11 → PPi + AMP + Iso-C17:0 CoA in the cytosol. fatty-acid--CoA ligase (Iso-C17:0) (EC 6.2.1.3), no gene assigned.
- ATP + CoA + Oleate → PPi + H+ + AMP + cis-octadec-9-enoyl-coa in the cytosol. acyl coa transferase (c18:1(c9)) (EC 6.2.1.3), no gene assigned. MetaNetX MNXR122919.
- 12 H+ + 8 NADPH + 4 Malonyl-acyl-carrierprotein- + Iso-C6:0 ACP → 4 H2O + 4 CO2 + 8 NADP + 4 ACP + Iso-C14:0 ACP in the cytosol. b-ketoacyl synthetase (Iso-C14:0) (EC 2.3.1.179, 2.3.1.41), encoded by NZ_CP028918_1_1807571_1806372 or NZ_CP028918_1_2268821_2267562 or NZ_CP028918_1_2647274_2648494.
- 12 H+ + 8 NADPH + 4 Malonyl-acyl-carrierprotein- + Iso-C7:0 ACP → 4 H2O + 4 CO2 + 8 NADP + 4 ACP + iso-C15:0 ACP in the cytosol. b-ketoacyl synthetase (Iso-C15:0) (EC 2.3.1.179, 2.3.1.41), encoded by NZ_CP028918_1_1807571_1806372 or NZ_CP028918_1_2268821_2267562 or NZ_CP028918_1_2647274_2648494.
- 15 H+ + 10 NADPH + 5 Malonyl-acyl-carrierprotein- + Fatty Acid (n-C5:0 ACP) → 5 H2O + 5 CO2 + 10 NADP + 5 ACP + pentadecanoyl-ACP (n-C15:0ACP) in the cytosol. b-ketoacyl synthetase (C15:0) (EC 2.3.1.179, 2.3.1.41), encoded by NZ_CP028918_1_1807571_1806372 or NZ_CP028918_1_2268821_2267562 or NZ_CP028918_1_2647274_2648494.
- 15 H+ + 10 NADPH + 5 Malonyl-acyl-carrierprotein- + Iso-C6:0 ACP → 5 H2O + 5 CO2 + 10 NADP + 5 ACP + Iso-C16:0 ACP in the cytosol. b-ketoacyl synthetase (Iso-C16:0) (EC 2.3.1.179, 2.3.1.41), encoded by NZ_CP028918_1_1807571_1806372 or NZ_CP028918_1_2268821_2267562 or NZ_CP028918_1_2647274_2648494.
- 18 H+ + 12 NADPH + 6 Malonyl-acyl-carrierprotein- + Fatty Acid (n-C5:0 ACP) → 6 H2O + 6 CO2 + 12 NADP + 6 ACP + heptadecanoyl-ACP (n-C17:0ACP) in the cytosol. b-ketoacyl synthetase (C17:0) (EC 2.3.1.179, 2.3.1.41), encoded by NZ_CP028918_1_1807571_1806372 or NZ_CP028918_1_2268821_2267562 or NZ_CP028918_1_2647274_2648494.
- H+ + Malonyl-acyl-carrierprotein- → CO2 + Acetyl-ACP in the cytosol. MALONYL-ACPDECARBOX-RXN (EC 2.3.1.179, 2.3.1.41), encoded by NZ_CP028918_1_1807571_1806372 or NZ_CP028918_1_2268821_2267562 or NZ_CP028918_1_2647274_2648494.
- H+ + Malonyl-acyl-carrierprotein- + Acetyl-ACP → CO2 + Acetoacetyl-ACP + ACP in the cytosol. Acyl-[acyl-carrier-protein]:malonyl-[acyl-carrier-protein] C-acyltransferase (decarboxylating) (EC 2.3.1.179, 2.3.1.41), encoded by NZ_CP028918_1_1658668_1657700 or NZ_CP028918_1_1807571_1806372 or NZ_CP028918_1_2268821_2267562 or NZ_CP028918_1_2647274_2648494 or NZ_CP028918_1_2679812_2681389 or NZ_CP028918_1_485631_487130. KEGG R04355; MetaNetX MNXR100912.
- H2O + Stearoyl-[acyl-carrier protein] → H+ + ACP + ocdca in the cytosol. RXN-9548 (EC 3.1.2.14), no gene assigned.